# Cytoskeleton organisation > actin and tubulin folding > CCT chaperonin folding complex

Organism: Prasinoderma coloniale
Source: MapMan bin assignment (PLAZA 5.0)

Cytoskeleton organisation > actin and tubulin folding > CCT chaperonin folding complex > subunit alpha (CCT1) (1):
- PRCOL_00000179

Cytoskeleton organisation > actin and tubulin folding > CCT chaperonin folding complex > subunit beta (CCT2) (1):
PRCOL_00000789

Cytoskeleton organisation > actin and tubulin folding > CCT chaperonin folding complex > subunit gamma (CCT3) (1):
PRCOL_00003730

Cytoskeleton organisation > actin and tubulin folding > CCT chaperonin folding complex > subunit delta (CCT4) (1):
- PRCOL_00000987

Cytoskeleton organisation > actin and tubulin folding > CCT chaperonin folding complex > subunit epsilon (CCT5) (1):
PRCOL_00003659

Cytoskeleton organisation > actin and tubulin folding > CCT chaperonin folding complex > subunit zeta (CCT6) (1):
- PRCOL_00000099

Cytoskeleton organisation > actin and tubulin folding > CCT chaperonin folding complex > subunit eta (CCT7) (1):
- PRCOL_00005497

Cytoskeleton organisation > actin and tubulin folding > CCT chaperonin folding complex > subunit theta (CCT8) (1):
- PRCOL_00000219

Identifier: 20.3.1
Parent bin: Cytoskeleton organisation > actin and tubulin folding
Child terms with annotated genes: Cytoskeleton organisation > actin and tubulin folding > CCT chaperonin folding complex > subunit alpha (CCT1) (1); Cytoskeleton organisation > actin and tubulin folding > CCT chaperonin folding complex > subunit beta (CCT2) (1); Cytoskeleton organisation > actin and tubulin folding > CCT chaperonin folding complex > subunit gamma (CCT3) (1); Cytoskeleton organisation > actin and tubulin folding > CCT chaperonin folding complex > subunit delta (CCT4) (1); Cytoskeleton organisation > actin and tubulin folding > CCT chaperonin folding complex > subunit epsilon (CCT5) (1); Cytoskeleton organisation > actin and tubulin folding > CCT chaperonin folding complex > subunit zeta (CCT6) (1); Cytoskeleton organisation > actin and tubulin folding > CCT chaperonin folding complex > subunit eta (CCT7) (1); Cytoskeleton organisation > actin and tubulin folding > CCT chaperonin folding complex > subunit theta (CCT8) (1)
